Organism: Algoriphagus faecimaris. Proteins placed by automatic annotation (unreviewed entries).

Sub-pathway: protoheme from protoporphyrin-IX
Step 1 of 1: protoporphyrin ferrochelatase (EC 4.98.1.1); coproporphyrin ferrochelatase (EC 4.99.1.9). Genes: hemH (SAMN04488104_10422, A0A1G6WAK0)
  heme b + 2 H(+) = protoporphyrin IX + Fe(2+) [RHEA:22584]
  Fe-coproporphyrin III + 2 H(+) = coproporphyrin III + Fe(2+) [RHEA:49572]

Pathway: protoheme biosynthesis (porphyrin-containing compound metabolism) in Algoriphagus faecimaris.
